Pathway: Folate biosynthesis - Paraperibacillus marinus
KEGG pathway pmaf00790
Organism: Paraperibacillus marinus (Prokaryotes > Bacteria > Bacilli > Paraperibacillus)
The steps and any description are KEGG's general ones. This genome's genes are matched to them by orthology.
Only part of this genome's gene assignments is listed here.
Class: Metabolism > Metabolism of cofactors and vitamins

PreQ1 biosynthesis, GTP => 7-Aminomethyl-7-deazaguanine (module M00988, complete in this genome):
1) GTP => Formamidopyrimidine nucleoside triphosphate. GTP + H2O <=> Formamidopyrimidine nucleoside triphosphate (R00428, EC 3.5.4.16). Catalysed by GTP cyclohydrolase IA: folE (V1498_07945).
2) Formamidopyrimidine nucleoside triphosphate => 2,5-Diaminopyrimidine nucleoside triphosphate. Formamidopyrimidine nucleoside triphosphate + H2O <=> 2,5-Diaminopyrimidine nucleoside triphosphate + Formate (R05046, EC 3.5.4.16). Catalysed by GTP cyclohydrolase IA: folE.
3) 2,5-Diaminopyrimidine nucleoside triphosphate <=> 2,5-Diamino-6-(5'-triphosphoryl-3',4'-trihydroxy-2'-oxopentyl)-amino-4-oxopyrimidine (R05048, EC 3.5.4.16). Catalysed by GTP cyclohydrolase IA: folE.
4) 2,5-Diamino-6-(5'-triphosphoryl-3',4'-trihydroxy-2'-oxopentyl)-amino-4-oxopyrimidine => 7,8-Dihydroneopterin 3'-triphosphate. 7,8-Dihydroneopterin 3'-triphosphate + H2O <=> 2,5-Diamino-6-(5'-triphosphoryl-3',4'-trihydroxy-2'-oxopentyl)-amino-4-oxopyrimidine (R04639, EC 3.5.4.16). Catalysed by GTP cyclohydrolase IA: folE.
5) 7,8-Dihydroneopterin 3'-triphosphate => 6-Carboxy-5,6,7,8-tetrahydropterin. 7,8-Dihydroneopterin 3'-triphosphate + H2O <=> 6-Carboxy-5,6,7,8-tetrahydropterin + Acetaldehyde + Triphosphate (R09959, EC 4.1.2.50). Catalysed by 6-pyruvoyltetrahydropterin/6-carboxytetrahydropterin synthase: queD (V1498_12270).
6) 6-Carboxy-5,6,7,8-tetrahydropterin => 7-Carboxy-7-carbaguanine. 6-Carboxy-5,6,7,8-tetrahydropterin <=> 7-Carboxy-7-carbaguanine + Ammonia (R10002, EC 4.3.99.3). Catalysed by 7-carboxy-7-deazaguanine synthase: queE (V1498_12265).
7) 7-Carboxy-7-carbaguanine => 7-Cyano-7-carbaguanine. 2 ATP + Ammonia + 7-Carboxy-7-carbaguanine <=> 2 AMP + 2 Diphosphate + 7-Cyano-7-carbaguanine (R09978, EC 6.3.4.20). Catalysed by 7-cyano-7-deazaguanine synthase: queC (V1498_09955).
8) 7-Cyano-7-carbaguanine => 7-Aminomethyl-7-carbaguanine. 7-Aminomethyl-7-carbaguanine + 2 NADP+ <=> 7-Cyano-7-carbaguanine + 2 NADPH + 2 H+ (R07605, EC 1.7.1.13). Catalysed by 7-cyano-7-deazaguanine reductase: queF (V1498_10165).

Tetrahydrofolate biosynthesis, GTP => THF (module M00126, partly present):
1) GTP => Formamidopyrimidine nucleoside triphosphate. Reaction R00428 (folE), as in step 1 of module M00988.
2) Formamidopyrimidine nucleoside triphosphate => 2,5-Diaminopyrimidine nucleoside triphosphate. Reaction R05046 (folE), as in step 2 of module M00988.
3) 2,5-Diaminopyrimidine nucleoside triphosphate => 2,5-Diamino-6-(5'-triphosphoryl-3',4'-trihydroxy-2'-oxopentyl)-amino-4-oxopyrimidine. Reaction R05048 (folE), as in step 3 of module M00988.
4) 2,5-Diamino-6-(5'-triphosphoryl-3',4'-trihydroxy-2'-oxopentyl)-amino-4-oxopyrimidine => 7,8-Dihydroneopterin 3'-triphosphate. Reaction R04639 (folE), as in step 4 of module M00988.
5) 7,8-Dihydroneopterin 3'-triphosphate => Dihydroneopterin phosphate. Reaction R04638.
6) Dihydroneopterin phosphate => 7,8-Dihydroneopterin. Reaction R04621.
- Alternative to steps 5-6: 7,8-Dihydroneopterin 3'-triphosphate => 7,8-Dihydroneopterin. 7,8-Dihydroneopterin 3'-triphosphate + 3 H2O <=> 7,8-Dihydroneopterin + 3 Orthophosphate (R04620, EC 3.1.3.1). Catalysed by alkaline phosphatase: V1498_20835.
7) 7,8-Dihydroneopterin => 6-(Hydroxymethyl)-7,8-dihydropterin. 7,8-Dihydroneopterin <=> Glycolaldehyde + 6-(Hydroxymethyl)-7,8-dihydropterin (R03504, EC 4.1.2.25). Catalysed by 7,8-dihydroneopterin aldolase/epimerase/oxygenase: folB (V1498_00410).
8) 6-(Hydroxymethyl)-7,8-dihydropterin => 6-Hydroxymethyl-7,8-dihydropterin diphosphate. ATP + 6-(Hydroxymethyl)-7,8-dihydropterin <=> AMP + 6-Hydroxymethyl-7,8-dihydropterin diphosphate (R03503, EC 2.7.6.3). Catalysed by 2-amino-4-hydroxy-6-hydroxymethyldihydropteridine diphosphokinase: folK (V1498_00415).
9) From the product of step 7: 6-(Hydroxymethyl)-7,8-dihydropterin => Dihydropteroate. 6-(Hydroxymethyl)-7,8-dihydropterin + 4-Aminobenzoate <=> Dihydropteroate + H2O (R03066, EC 2.5.1.15). Catalysed by dihydropteroate synthase: folP (V1498_00405).
10) From the product of step 8: 6-Hydroxymethyl-7,8-dihydropterin diphosphate => Dihydropteroate. 6-Hydroxymethyl-7,8-dihydropterin diphosphate + 4-Aminobenzoate <=> Diphosphate + Dihydropteroate (R03067, EC 2.5.1.15). Catalysed by dihydropteroate synthase: folP.
11) Dihydropteroate => Dihydrofolate. Reaction R02237.
12) Dihydrofolate <=> Tetrahydrofolate. Reaction R00936 or R00939.

Further reactions:
- 7,8-Dihydroneopterin 3'-triphosphate => 6-Pyruvoyltetrahydropterin. 7,8-Dihydroneopterin 3'-triphosphate <=> 6-Pyruvoyltetrahydropterin + Triphosphate (R04286, EC 4.2.3.12). Catalysed by 6-pyruvoyltetrahydropterin/6-carboxytetrahydropterin synthase: queD.
- GTP => (8S)-3',8-Cyclo-7,8-dihydroguanosine 5'-triphosphate. GTP + S-Adenosyl-L-methionine + Reduced acceptor <=> (8S)-3',8-Cyclo-7,8-dihydroguanosine 5'-triphosphate + 5'-Deoxyadenosine + L-Methionine + Acceptor (R09394, EC 4.1.99.22). Catalysed by GTP 3',8-cyclase: moaA (V1498_16505).
- (8S)-3',8-Cyclo-7,8-dihydroguanosine 5'-triphosphate => Precursor Z. (8S)-3',8-Cyclo-7,8-dihydroguanosine 5'-triphosphate + H2O <=> Precursor Z + Diphosphate (R11372, EC 4.6.1.17). Catalysed by cyclic pyranopterin monophosphate synthase: moaC (V1498_01555).
- 7,8-Dihydroneopterin => 7,8-Dihydroxanthopterin. 7,8-Dihydroneopterin + Oxygen <=> 7,8-Dihydroxanthopterin + Formate + Glycolaldehyde (R11037, EC 1.13.11.81). Catalysed by 7,8-dihydroneopterin aldolase/epimerase/oxygenase: folB.
- 7,8-Dihydroneopterin <=> 7,8-Dihydromonapterin (R11073, EC 5.1.99.8). Catalysed by 7,8-dihydroneopterin aldolase/epimerase/oxygenase: folB.
- Chorismate => 4-Amino-4-deoxychorismate. Chorismate + L-Glutamine <=> 4-Amino-4-deoxychorismate + L-Glutamate (R01716, EC 2.6.1.85). Catalysed by para-aminobenzoate synthetase / 4-amino-4-deoxychorismate lyase: pabB (V1498_18380).
- 4-Amino-4-deoxychorismate => 4-Aminobenzoate. 4-Amino-4-deoxychorismate <=> 4-Aminobenzoate + Pyruvate (R05553, EC 4.1.3.38). Catalysed by para-aminobenzoate synthetase / 4-amino-4-deoxychorismate lyase: pabB.

Modules complete in this genome:
- PreQ1 biosynthesis, GTP => 7-Aminomethyl-7-deazaguanine (M00988)
